One subsystem of Path2Models BMID000000141783, a genome-scale metabolic model of Vibrio sp. (strain Ex25): 2 reactions and 4 genes.
The model assigns no subsystems; reactions are grouped by the KEGG pathway of their KEGG reaction, so a group may be only a fragment of its pathway. Arrows are two-way because the pipeline did not curate directions.

reaction | equation | compartment | EC | gene rule | PMID
L-tyrosine:2-oxoglutarate aminotransferase | 2-oxoglutarate + L-tyrosine zwitterion <=> 3-(4-hydroxyphenyl)pyruvate + L-glutamate | intracellular | 2.6.1.1, 2.6.1.5, 2.6.1.57, 2.6.1.9 | VEA_RS15605 or hisC or VEA_RS08040 or MetaCyc_GJJG_1639_MONOMER | -
L-Tyrosine:oxygen oxidoreductase (deaminating) | H(+) + H2O + dioxygen + L-tyrosine zwitterion <=> H(+) + NH4(+) + 3-(4-hydroxyphenyl)pyruvate + hydrogen peroxide | intracellular | 1.4.3.2 | VEA_RS15605 or VEA_RS08040 or hisC | -

Subsystem: Isoquinoline alkaloid biosynthesis